Coenzyme metabolism > FMN/FAD biosynthesis > pyrimidine phosphatase (PyrP)
Miscanthus sinensis, MapMan bin assignment (PLAZA 5.0)

Identifier: 7.10.6
Parent bin: Coenzyme metabolism > FMN/FAD biosynthesis

Genes assigned to this bin (3):
- Misin03G116200
- Misin04G132400
- Misin11G170100
